A KEGG organism pathway
Organism: Aggregatibacter aphrophilus W10433 (Prokaryotes > Bacteria > other Gammaproteobacteria > Aggregatibacter)
Derived from the reference map by orthology, which does not show that the pathway is active here.

Reactions:
  L-Glutamate <=> Ammonia + 2-Oxoglutarate. L-Glutamate + NADP+ + H2O <=> 2-Oxoglutarate + Ammonia + NADPH + H+ (R00248, EC 1.4.1.4). Catalysed by glutamate dehydrogenase (NADP+): ADJ80_04895.
  L-Glutamate => L-Glutamine. ATP + L-Glutamate + Ammonia <=> ADP + Orthophosphate + L-Glutamine (R00253, EC 6.3.1.2). Catalysed by glutamine synthetase: glnA (ADJ80_05270).
  L-Glutamine => Ammonia + L-Glutamate. L-Glutamine + H2O <=> L-Glutamate + Ammonia (R00256, EC 6.3.5.5). Catalysed by carbamoyl-phosphate synthase large subunit: carB (ADJ80_08550), ADJ80_05820; carbamoyl-phosphate synthase small subunit: ADJ80_08560.
  L-Glutamine => Carbamoyl phosphate. 2 ATP + L-Glutamine + HCO3- + H2O <=> 2 ADP + Orthophosphate + L-Glutamate + Carbamoyl phosphate (R00575, EC 6.3.5.5). Catalysed by carbamoyl-phosphate synthase large subunit: carB, ADJ80_05820; carbamoyl-phosphate synthase small subunit: ADJ80_08560.
  L-Glutamine => D-Glucosamine 6-phosphate. L-Glutamine + D-Fructose 6-phosphate <=> L-Glutamate + D-Glucosamine 6-phosphate (R00768, EC 2.6.1.16). Catalysed by glutamine---fructose-6-phosphate transaminase (isomerizing): ADJ80_01780.
  L-Glutamine => 5-Phosphoribosylamine. 5-Phosphoribosylamine + Diphosphate + L-Glutamate <=> L-Glutamine + 5-Phospho-alpha-D-ribose 1-diphosphate + H2O (R01072, EC 2.4.2.14). Catalysed by amidophosphoribosyltransferase: ADJ80_08785.
  (S)-1-Pyrroline-5-carboxylate <=> L-Glutamate. (S)-1-Pyrroline-5-carboxylate + NAD+ + 2 H2O <=> L-Glutamate + NADH + H+ (R00707, EC 1.2.1.88). Catalysed by RHH-type transcriptional regulator, proline utilization regulon repressor / proline dehydrogenase / delta 1-pyrroline-5-carboxylate dehydrogenase: ADJ80_10415.
  (S)-1-Pyrroline-5-carboxylate <=> L-Glutamate. (S)-1-Pyrroline-5-carboxylate + NADP+ + 2 H2O <=> L-Glutamate + NADPH + H+ (R00708, EC 1.2.1.88). Catalysed by RHH-type transcriptional regulator, proline utilization regulon repressor / proline dehydrogenase / delta 1-pyrroline-5-carboxylate dehydrogenase: ADJ80_10415.
  L-Alanine <=> Pyruvate. L-Alanine + 2-Oxoglutarate <=> Pyruvate + L-Glutamate (R00258, EC 2.6.1.2). Catalysed by alanine-synthesizing transaminase: ADJ80_04485.
  L-Aspartate <=> Oxaloacetate. L-Aspartate + 2-Oxoglutarate <=> Oxaloacetate + L-Glutamate (R00355, EC 2.6.1.1). Catalysed by aspartate aminotransferase: ADJ80_08095.
  L-Aspartate => L-Asparagine. ATP + L-Aspartate + Ammonia <=> AMP + Diphosphate + L-Asparagine (R00483, EC 6.3.1.1). Catalysed by aspartate--ammonia ligase: ADJ80_03375.
  L-Asparagine => L-Aspartate. L-Asparagine + H2O <=> L-Aspartate + Ammonia (R00485, EC 3.5.1.1). Catalysed by L-asparaginase: ADJ80_04570.
  L-Aspartate => Fumarate. L-Aspartate <=> Fumarate + Ammonia (R00490, EC 4.3.1.1). Catalysed by aspartate ammonia-lyase: aspA (ADJ80_01180).
  L-Aspartate => N6-(1,2-Dicarboxyethyl)-AMP. GTP + IMP + L-Aspartate <=> GDP + Orthophosphate + N6-(1,2-Dicarboxyethyl)-AMP (R01135, EC 6.3.4.4). Catalysed by adenylosuccinate synthase: ADJ80_05890.
  N6-(1,2-Dicarboxyethyl)-AMP => Fumarate. N6-(1,2-Dicarboxyethyl)-AMP <=> Fumarate + AMP (R01083, EC 4.3.2.2). Catalysed by adenylosuccinate lyase: ADJ80_00890.
  L-Aspartate => N-(L-Arginino)succinate. ATP + L-Citrulline + L-Aspartate <=> AMP + Diphosphate + N-(L-Arginino)succinate (R01954, EC 6.3.4.5). Catalysed by argininosuccinate synthase: ADJ80_06650.
  N-(L-Arginino)succinate => Fumarate. N-(L-Arginino)succinate <=> Fumarate + L-Arginine (R01086, EC 4.3.2.1). Catalysed by argininosuccinate lyase: ADJ80_04900.

Compounds on the reference map, across all species:
Ammonia; Pyruvate; L-Glutamate; 2-Oxoglutarate; Oxaloacetate; L-Alanine; Succinate; L-Aspartate; L-Glutamine; Fumarate; L-Asparagine; Citrate; Carbamoyl phosphate; Succinate semialdehyde; 4-Aminobutanoate; D-Glucosamine 6-phosphate; D-Aspartate; N-Carbamoyl-L-aspartate; 2-Oxoglutaramate; N-Acetyl-L-aspartate; 2-Oxosuccinamate; 5-Phosphoribosylamine; N-(L-Arginino)succinate; N6-(1,2-Dicarboxyethyl)-AMP; (S)-1-Pyrroline-5-carboxylate; N-Acetylaspartylglutamate; beta-Citryl-L-glutamate; N-Acetylaspartylglutamylglutamate

Name of this pathway: Alanine, aspartate and glutamate metabolism - Aggregatibacter aphrophilus W10433
KEGG pathway aaz00250
Class: Metabolism > Amino acid metabolism

Related pathways:
  Glycolysis / Gluconeogenesis; Citrate cycle (TCA cycle); Arginine biosynthesis; Purine metabolism; Pyrimidine metabolism; Glycine, serine and threonine metabolism; Monobactam biosynthesis; Lysine biosynthesis; Arginine and proline metabolism; Histidine metabolism; Cyanoamino acid metabolism; D-Amino acid metabolism; Glutathione metabolism; Amino sugar and nucleotide sugar metabolism; Pyruvate metabolism; Glyoxylate and dicarboxylate metabolism; Butanoate metabolism; C5-Branched dibasic acid metabolism; Nicotinate and nicotinamide metabolism; Pantothenate and CoA biosynthesis; Porphyrin metabolism; Nitrogen metabolism
